UMP biosynthesis via de novo pathway in Thermococcus peptonophilus

Class: Pyrimidine metabolism. Proteins placed by automatic annotation (unreviewed entries).

Sub-pathway: (S)-dihydroorotate from bicarbonate
Step 2 of 3: aspartate carbamoyltransferase (EC 2.1.3.2). Genes: pyrB (A0127_04360, A0A142CUK6)
  carbamoyl phosphate + L-aspartate = N-carbamoyl-L-aspartate + phosphate + H(+) [RHEA:20013]
Step 3 of 3: dihydroorotase (EC 3.5.2.3). Genes: pyrC (A0127_06135, A0A142CVH8)
  (S)-dihydroorotate + H2O = N-carbamoyl-L-aspartate + H(+) [RHEA:24296]

Sub-pathway: UMP from orotate
Step 1 of 2: orotate phosphoribosyltransferase (EC 2.4.2.10). Genes: pyrE (A0127_04840, A0A142CUT8)
  orotidine 5'-phosphate + diphosphate = orotate + 5-phospho-alpha-D-ribose 1-diphosphate [RHEA:10380]
Step 2 of 2: orotidine-5'-phosphate decarboxylase (EC 4.1.1.23). Genes: pyrF (A0127_03985, A0A142CUE0)
  orotidine 5'-phosphate + H(+) = UMP + CO2 [RHEA:11596]

Not placed at a step:
Member. Genes: pyrD (A0127_04065, A0A142CUF3)
  (S)-dihydroorotate + A = orotate + AH2 [RHEA:18073]
Other members. Genes: pyrK (A0127_06130, A0A142CVH7)
